One subsystem of AGORA2 Lachnospiraceae nov ERR2221212, a genome-scale metabolic model of Lachnospiraceae nov ERR2221212, version 2.01: 7 reactions and 12 genes.
Reactions are grouped by the subsystem they have in other AGORA2 strains.

1. N-acetylglutamate synthase, EC 2.3.1.1
   Acetyl-CoA + L-glutamate → N-acetyl-L-glutamate(2-) + Coenzyme A + proton  (cytoplasm)
   Genes: ERR2221212.contigs.RAST.CDS.5530

2. Acetylornithine deacetylase, reversible, EC 3.5.1.14, 3.5.1.16
   N(2)-acetyl-L-ornithine + Water ⇌ Acetate + Ornithine  (cytoplasm)
   Genes: ERR2221212.contigs.RAST.CDS.7455 or ERR2221212.contigs.RAST.CDS.6048 or ERR2221212.contigs.RAST.CDS.3265 or ERR2221212.contigs.RAST.CDS.7453 or ERR2221212.contigs.RAST.CDS.3535 or ERR2221212.contigs.RAST.CDS.6990

3. ornithine carbamoyltransferase, EC 2.1.3.3
   Carbamoyl phosphate + Ornithine ⇌ L-citrulline + proton + hydrogenphosphate  (cytoplasm)
   Genes: ERR2221212.contigs.RAST.CDS.2892 or ERR2221212.contigs.RAST.CDS.3267

4. Ornithine Decarboxylase, EC 4.1.1.17
   proton + Ornithine → Carbon dioxide + Putrescine  (cytoplasm)
   Genes: ERR2221212.contigs.RAST.CDS.6329

5. N-acetyl-g-glutamyl-phosphate reductase, EC 1.2.1.38
   2-acetamido-5-oxopentanoate + Nicotinamide adenine dinucleotide phosphate + hydrogenphosphate ⇌ N-acetyl-L-gamma-glutamyl phosphate(3-) + proton + Nicotinamide adenine dinucleotide phosphate - reduced  (cytoplasm)
   Genes: ERR2221212.contigs.RAST.CDS.5532

6. Arginase, EC 3.5.3.1
   L-arginine + Water → Ornithine + Urea  (cytoplasm)
   Genes: ERR2221212.contigs.RAST.CDS.1135

7. L-Glutamate 5-Semialdehyde Dehydratase (Spontaneous)
   L-Glutamate 5-semialdehyde → 1-Pyrroline-5-carboxylate + Water + proton  (cytoplasm)

Subsystem: Urea cycle